1931275.8 (emmamglass/ProbioticsAndWomensHealth): Citrate cycle (TCA cycle)
Organism: Neisseria dumasiana
11 reactions and 18 genes.
The model file names no subsystems; reactions are grouped by the subsystem or pathway that their identifiers have in BiGG, VMH, KEGG or MetaCyc, so a group may be only a fragment of its pathway.
Identifiers like gap:GAPWK_1458 are KEGG genes, often of other species, which seem to stand in for this genome's matching genes.

1. Complex_II (rxn30643_c), EC 1.3.5.1
   Q + Succinate <=> Fumarate + QH2  (cytosol)
   Genes: gap:GAPWK_1458 or lhk:LHK_02418 or nzo:SAMEA4504057_1166 or nzo:SAMEA4504057_1167 or nzo:SAMEA4504057_1165 or nzo:SAMEA4504057_1164

2. Fumarate Hydratase (rxn33856_c), EC 4.2.1.2
   L-Malate <=> H2O + Fumarate  (cytosol)
   Genes: ccv:CCV52592_0433 or nzo:SAMEA4504057_2290 or nci:NCTC10296_01536

3. Malate Dehydrogenase (Nad) (rxn34245_c), EC 1.1.1.299, 1.1.1.37
   NAD + L-Malate <=> NADH + Oxaloacetate + H+  (cytosol)
   Genes: nzo:SAMEA4504057_1163

4. Citrate Synthase (rxn34204_c), EC 2.3.3.1, 2.3.3.16, 2.3.3.3
   H2O + Acetyl-CoA + Oxaloacetate => Citrate + CoA + H+  (cytosol)
   Genes: vtu:IX91_24070 or nzo:SAMEA4504057_1169

5. Aconitate Hydratase (rxn33231_c), EC 4.2.1.3, 4.2.1.4
   Citrate <=> H2O + cis-Aconitate  (cytosol)
   Genes: dex:HWD60_11570 or hyf:DTO96_101282 or nwe:SAMEA3174300_1480

6. Aconitate Hydratase, Cytoplasmic, Putative / Citrate Hydro-Lyase/Aconitase, Putative (rxn34304_c), EC 4.2.1.3
   cis-Aconitate + H2O <=> Isocitrate  (cytosol)
   Genes: dex:HWD60_11570 or hyf:DTO96_101282 or nwe:SAMEA3174300_1480

7. Isocitrate:Nadp+ Oxidoreductase (rxn32171_c), EC 1.1.1.42
   NADP + Isocitrate <=> NADPH + H+ + Oxalosuccinate  (cytosol)
   Genes: nci:NCTC10296_01651

8. IDH (ambiguous) (rxn25051_c), EC 1.1.1.42, 4.1.1.-
   Oxalosuccinate + H+ => CO2 + 2-Oxoglutarate  (cytosol)
   Genes: nci:NCTC10296_01651

9. 2-Oxoglutarate Dehydrogenase E1 Component, Putative / Oxoglutarate Decarboxylase, Putative / Alpha-Ketoglutaric Dehydrogenase, Putative (rxn31217_c), EC 1.2.4.2
   2-Oxoglutarate + TPP + H+ => 3-Carboxy-1-hydroxypropyl-ThPP + CO2  (cytosol)
   Genes: nzo:SAMEA4504057_1170

10. 2-oxoglutarate dehydrogenase E1 component, putative / oxoglutarate decarboxylase, putative / alpha-ketoglutaric dehydrogenase, putative (rxn31243_c), EC 1.2.4.2
   3-Carboxy-1-hydroxypropyl-ThPP + Enzyme N6-(lipoyl)lysine <=> TPP + S-Succinyldihydrolipoamide-E  (cytosol)
   Genes: nzo:SAMEA4504057_1170

11. 2-oxoacid dehydrogenase family protein (rxn31235_c), EC 2.3.1.61
   Succinyl-CoA + Dihydrolipoamide-E <=> S-Succinyldihydrolipoamide-E + CoA  (cytosol)
   Genes: nzo:SAMEA4504057_1171

Genes: gap:GAPWK_1458, lhk:LHK_02418, nzo:SAMEA4504057_1166, nzo:SAMEA4504057_1167, nzo:SAMEA4504057_1165, nzo:SAMEA4504057_1164, vtu:IX91_24070, nzo:SAMEA4504057_1169, dex:HWD60_11570, hyf:DTO96_101282, nwe:SAMEA3174300_1480, ccv:CCV52592_0433, nzo:SAMEA4504057_2290, nci:NCTC10296_01536, nzo:SAMEA4504057_1163, nzo:SAMEA4504057_1171, nzo:SAMEA4504057_1170, nci:NCTC10296_01651